Organism: Franconibacter pulveris. Proteins placed by automatic annotation (unreviewed entries).

Member: phosphatidylglycerol--prolipoprotein diacylglyceryl transferase (EC 2.5.1.145). Genes: lgt (ACH50_09990, A0A0J8VNA5)
  L-cysteinyl-[prolipoprotein] + a 1,2-diacyl-sn-glycero-3-phospho-(1'-sn-glycerol) = an S-1,2-diacyl-sn-glyceryl-L-cysteinyl-[prolipoprotein] + sn-glycerol 1-phosphate + H(+) [RHEA:56712]

Pathway: lipoprotein biosynthesis (diacylglyceryl transfer) (protein modification) in Franconibacter pulveris.
